Organism: Neisseria animalis. Proteins placed by automatic annotation (unreviewed entries).

Sub-pathway: biotin from 7,8-diaminononanoate
Step 2 of 2: biotin synthase (EC 2.8.1.6). Genes: bioB (D0T90_00820, A0A5P3MNV0)
  (4R,5S)-dethiobiotin + (sulfur carrier)-SH + 2 reduced [2Fe-2S]-[ferredoxin] + 2 S-adenosyl-L-methionine = (sulfur carrier)-H + biotin + 2 5'-deoxyadenosine + 2 L-methionine + 2 oxidized [2Fe-2S]-[ferredoxin] [RHEA:22060]

Pathway: biotin biosynthesis (cofactor biosynthesis) in Neisseria animalis.
